Regulon: Sopen06g020070 targets (part 2 of 2)
Species: Solanum pennellii
Database: PlantRegMap
Method: promoter scan with the factor's binding motif, no further support

Genes with the motif in their promoter, continued:
Sopen06g010090 Sopen06g010250 Sopen06g010930 Sopen06g011000 Sopen06g011320 Sopen06g011330 Sopen06g011400 Sopen06g011480 Sopen06g011490 Sopen06g011750 Sopen06g011930 Sopen06g012380 Sopen06g012390 Sopen06g012630 Sopen06g012710 Sopen06g012840 Sopen06g013180 Sopen06g013200 Sopen06g013430 Sopen06g013990 Sopen06g014030 Sopen06g014190 Sopen06g014400 Sopen06g014470 Sopen06g014780
Sopen06g015010 Sopen06g015080 Sopen06g015170 Sopen06g015340 Sopen06g015360 Sopen06g015410 Sopen06g015420 Sopen06g016110 Sopen06g016200 Sopen06g016210 Sopen06g016360 Sopen06g016500 Sopen06g016730 Sopen06g016750 Sopen06g016800 Sopen06g016900 Sopen06g017380 Sopen06g017400 Sopen06g017500 Sopen06g017590 Sopen06g017600 Sopen06g018040 Sopen06g018120 Sopen06g018400 Sopen06g018590
Sopen06g018810 Sopen06g018900 Sopen06g019010 Sopen06g019200 Sopen06g019260 Sopen06g019540 Sopen06g019870 Sopen06g019900 Sopen06g020150 Sopen06g020210 Sopen06g020220 Sopen06g020340 Sopen06g020380 Sopen06g020710 Sopen06g020730 Sopen06g020770 Sopen06g020830 Sopen06g020910 Sopen06g021180 Sopen06g021230 Sopen06g021240 Sopen06g021290 Sopen06g021310 Sopen06g021580 Sopen06g021790
Sopen06g022040 Sopen06g022200 Sopen06g022250 Sopen06g022410 Sopen06g022540 Sopen06g022950 Sopen06g023310 Sopen06g023390 Sopen06g023580 Sopen06g023600 Sopen06g023830 Sopen06g024130 Sopen06g024240 Sopen06g024510 Sopen06g024570 Sopen06g024740 Sopen06g024850 Sopen06g024880 Sopen06g024930 Sopen06g025180 Sopen06g025280 Sopen06g025410 Sopen06g025450 Sopen06g025460 Sopen06g025470
Sopen06g025720 Sopen06g025770 Sopen06g025860 Sopen06g026160 Sopen06g026210 Sopen06g026230 Sopen06g026360 Sopen06g026450 Sopen06g026600 Sopen06g026710 Sopen06g026730 Sopen06g026740 Sopen06g026890 Sopen06g027270 Sopen06g027680 Sopen06g028050 Sopen06g028060 Sopen06g028440 Sopen06g028790 Sopen06g028980 Sopen06g029160 Sopen06g029300 Sopen06g029420 Sopen06g029680 Sopen06g029800
Sopen06g029930 Sopen06g030040 Sopen06g030120 Sopen06g030290 Sopen06g030420 Sopen06g030460 Sopen06g030470 Sopen06g030490 Sopen06g030580 Sopen06g030660 Sopen06g030740 Sopen06g031060 Sopen06g031070 Sopen06g031130 Sopen06g031220 Sopen06g031250 Sopen06g031340 Sopen06g031360 Sopen06g031590 Sopen06g031600 Sopen06g031950 Sopen06g032270 Sopen06g032290 Sopen06g032320 Sopen06g032380
Sopen06g032440 Sopen06g032500 Sopen06g032690 Sopen06g032830 Sopen06g032980 Sopen06g033000 Sopen06g033250 Sopen06g033310 Sopen06g033400 Sopen06g033470 Sopen06g033510 Sopen06g033560 Sopen06g033570 Sopen06g033790 Sopen06g034050 Sopen06g034320 Sopen06g034630 Sopen06g034770 Sopen06g035030 Sopen06g035140 Sopen06g035850 Sopen07g001410 Sopen07g001590 Sopen07g001630 Sopen07g001720
Sopen07g001820 Sopen07g001930 Sopen07g001970 Sopen07g002040 Sopen07g002360 Sopen07g002540 Sopen07g002570 Sopen07g002580 Sopen07g002670 Sopen07g002880 Sopen07g002890 Sopen07g003090 Sopen07g003100 Sopen07g003180 Sopen07g003590 Sopen07g003650 Sopen07g003850 Sopen07g003980 Sopen07g004010 Sopen07g004130 Sopen07g004270 Sopen07g004380 Sopen07g004490 Sopen07g004590 Sopen07g005410
Sopen07g006390 Sopen07g006500 Sopen07g006580 Sopen07g007860 Sopen07g007910 Sopen07g008050 Sopen07g008080 Sopen07g008560 Sopen07g008720 Sopen07g008880 Sopen07g009030 Sopen07g010480 Sopen07g010720 Sopen07g011050 Sopen07g011140 Sopen07g011190 Sopen07g011490 Sopen07g011520 Sopen07g011680 Sopen07g011860 Sopen07g012570 Sopen07g012950 Sopen07g013080 Sopen07g013110 Sopen07g013400
Sopen07g014550 Sopen07g014720 Sopen07g014930 Sopen07g014960 Sopen07g014970 Sopen07g015040 Sopen07g015570 Sopen07g015910 Sopen07g016170 Sopen07g016540 Sopen07g016760 Sopen07g016910 Sopen07g017180 Sopen07g017360 Sopen07g017510 Sopen07g017910 Sopen07g017990 Sopen07g018110 Sopen07g018730 Sopen07g018870 Sopen07g019010 Sopen07g019250 Sopen07g019340 Sopen07g019700 Sopen07g019840
Sopen07g020170 Sopen07g020490 Sopen07g020590 Sopen07g020920 Sopen07g020940 Sopen07g021070 Sopen07g021640 Sopen07g022810 Sopen07g022840 Sopen07g023150 Sopen07g023180 Sopen07g023590 Sopen07g023710 Sopen07g023750 Sopen07g024070 Sopen07g024120 Sopen07g024280 Sopen07g024340 Sopen07g024410 Sopen07g024480 Sopen07g024560 Sopen07g024590 Sopen07g024700 Sopen07g024910 Sopen07g024950
Sopen07g024960 Sopen07g024990 Sopen07g025010 Sopen07g025240 Sopen07g025350 Sopen07g025520 Sopen07g025670 Sopen07g025920 Sopen07g026040 Sopen07g026140 Sopen07g026210 Sopen07g026220 Sopen07g026390 Sopen07g026450 Sopen07g026640 Sopen07g026830 Sopen07g026970 Sopen07g027060 Sopen07g027080 Sopen07g027110 Sopen07g027340 Sopen07g027620 Sopen07g027960 Sopen07g028180 Sopen07g028190
Sopen07g028240 Sopen07g028250 Sopen07g028320 Sopen07g028540 Sopen07g028600 Sopen07g028780 Sopen07g029090 Sopen07g029160 Sopen07g029170 Sopen07g029650 Sopen07g029720 Sopen07g029770 Sopen07g030100 Sopen07g030140 Sopen07g031240 Sopen07g031260 Sopen07g031290 Sopen07g031430 Sopen07g031600 Sopen07g032040 Sopen07g032190 Sopen07g032200 Sopen07g032280 Sopen07g032420 Sopen07g032470
Sopen07g032500 Sopen07g032510 Sopen07g032520 Sopen07g032660 Sopen07g032800 Sopen07g032840 Sopen07g033110 Sopen07g033150 Sopen07g033220 Sopen07g033340 Sopen07g033500 Sopen07g033620 Sopen07g034140 Sopen07g034250 Sopen07g034670 Sopen07g034680 Sopen07g034750 Sopen07g034790 Sopen08g001170 Sopen08g001200 Sopen08g001220 Sopen08g001300 Sopen08g001600 Sopen08g001810 Sopen08g001840
Sopen08g001990 Sopen08g002030 Sopen08g002150 Sopen08g002410 Sopen08g002480 Sopen08g002690 Sopen08g002990 Sopen08g003260 Sopen08g003610 Sopen08g003740 Sopen08g003900 Sopen08g003980 Sopen08g004070 Sopen08g004090 Sopen08g004140 Sopen08g004300 Sopen08g004540 Sopen08g004770 Sopen08g004820 Sopen08g004970 Sopen08g005400 Sopen08g005430 Sopen08g005780 Sopen08g006180 Sopen08g006730
Sopen08g006740 Sopen08g006830 Sopen08g007140 Sopen08g007150 Sopen08g007530 Sopen08g008230 Sopen08g008280 Sopen08g008530 Sopen08g008890 Sopen08g008960 Sopen08g009080 Sopen08g009200 Sopen08g009340 Sopen08g009610 Sopen08g009970 Sopen08g009980 Sopen08g010180 Sopen08g010230 Sopen08g010460 Sopen08g011180 Sopen08g011310 Sopen08g011400 Sopen08g011620 Sopen08g011890 Sopen08g011950
Sopen08g012110 Sopen08g012250 Sopen08g012530 Sopen08g012870 Sopen08g012890 Sopen08g012920 Sopen08g012930 Sopen08g012950 Sopen08g013130 Sopen08g013320 Sopen08g014240 Sopen08g014300 Sopen08g014490 Sopen08g014890 Sopen08g015050 Sopen08g015220 Sopen08g015260 Sopen08g015840 Sopen08g016000 Sopen08g016050 Sopen08g016310 Sopen08g016370 Sopen08g016440 Sopen08g016820 Sopen08g016840
Sopen08g017190 Sopen08g017300 Sopen08g017430 Sopen08g017440 Sopen08g017530 Sopen08g017840 Sopen08g017860 Sopen08g018130 Sopen08g018340 Sopen08g018690 Sopen08g018860 Sopen08g019570 Sopen08g019780 Sopen08g019790 Sopen08g019840 Sopen08g020350 Sopen08g020510 Sopen08g020630 Sopen08g020710 Sopen08g021000 Sopen08g021150 Sopen08g021290 Sopen08g021630 Sopen08g021940 Sopen08g021960
Sopen08g022120 Sopen08g022290 Sopen08g022310 Sopen08g022350 Sopen08g022520 Sopen08g022560 Sopen08g022690 Sopen08g023210 Sopen08g023260 Sopen08g024000 Sopen08g024100 Sopen08g024170 Sopen08g024240 Sopen08g024310 Sopen08g024360 Sopen08g024440 Sopen08g024470 Sopen08g024540 Sopen08g024730 Sopen08g024770 Sopen08g024780 Sopen08g024830 Sopen08g025040 Sopen08g025090 Sopen08g025170
Sopen08g025180 Sopen08g025330 Sopen08g025510 Sopen08g025600 Sopen08g025680 Sopen08g025760 Sopen08g025880 Sopen08g026030 Sopen08g026080 Sopen08g026220 Sopen08g026370 Sopen08g026580 Sopen08g026620 Sopen08g026650 Sopen08g026850 Sopen08g026940 Sopen08g027170 Sopen08g027550 Sopen08g027760 Sopen08g027890 Sopen08g027930 Sopen08g027950 Sopen08g028110 Sopen08g028280 Sopen08g028610
Sopen08g028820 Sopen08g028990 Sopen08g029040 Sopen08g029060 Sopen08g029150 Sopen08g029280 Sopen08g029490 Sopen08g029560 Sopen08g029580 Sopen08g029780 Sopen08g029800 Sopen08g030250 Sopen08g030330 Sopen08g030500 Sopen08g030520 Sopen08g030560 Sopen08g030620 Sopen08g030890 Sopen08g030960 Sopen08g031040 Sopen08g031070 Sopen08g031350 Sopen09g001050 Sopen09g001130 Sopen09g001470
Sopen09g001660 Sopen09g002230 Sopen09g002520 Sopen09g002540 Sopen09g002720 Sopen09g003080 Sopen09g003110 Sopen09g003200 Sopen09g003350 Sopen09g003410 Sopen09g003420 Sopen09g003500 Sopen09g003600 Sopen09g003700 Sopen09g003920 Sopen09g003950 Sopen09g004140 Sopen09g004230 Sopen09g004380 Sopen09g004450 Sopen09g004480 Sopen09g005080 Sopen09g005270 Sopen09g005350 Sopen09g005930
Sopen09g006100 Sopen09g006280 Sopen09g006330 Sopen09g006590 Sopen09g006600 Sopen09g006730 Sopen09g006830 Sopen09g006910 Sopen09g007030 Sopen09g007160 Sopen09g007390 Sopen09g007460 Sopen09g007600 Sopen09g007650 Sopen09g007860 Sopen09g008470 Sopen09g008620 Sopen09g009140 Sopen09g009150 Sopen09g009960 Sopen09g010040 Sopen09g010690 Sopen09g010800 Sopen09g010880 Sopen09g010900
Sopen09g010920 Sopen09g011050 Sopen09g011110 Sopen09g011180 Sopen09g011630 Sopen09g011740 Sopen09g012030 Sopen09g012230 Sopen09g012350 Sopen09g013130 Sopen09g013870 Sopen09g014160 Sopen09g014950 Sopen09g015060 Sopen09g015570 Sopen09g015960 Sopen09g016230 Sopen09g016440 Sopen09g016890 Sopen09g018150 Sopen09g018510 Sopen09g018930 Sopen09g019170 Sopen09g019390 Sopen09g019530
Sopen09g020070 Sopen09g020110 Sopen09g020500 Sopen09g020680 Sopen09g020910 Sopen09g021000 Sopen09g021250 Sopen09g021500 Sopen09g021870 Sopen09g022200 Sopen09g022290 Sopen09g022390 Sopen09g023020 Sopen09g023190 Sopen09g023740 Sopen09g023820 Sopen09g023940 Sopen09g023980 Sopen09g024090 Sopen09g024320 Sopen09g024630 Sopen09g024640 Sopen09g024930 Sopen09g025050 Sopen09g025250
Sopen09g025260 Sopen09g025700 Sopen09g025770 Sopen09g025990 Sopen09g026030 Sopen09g026310 Sopen09g026390 Sopen09g026540 Sopen09g026570 Sopen09g026670 Sopen09g026730 Sopen09g026930 Sopen09g027390 Sopen09g027510 Sopen09g027630 Sopen09g027690 Sopen09g027940 Sopen09g028240 Sopen09g028410 Sopen09g028480 Sopen09g028560 Sopen09g028620 Sopen09g028690 Sopen09g028870 Sopen09g029040
Sopen09g029630 Sopen09g029680 Sopen09g029760 Sopen09g030360 Sopen09g030710 Sopen09g031070 Sopen09g031180 Sopen09g031230 Sopen09g031290 Sopen09g031470 Sopen09g031500 Sopen09g031520 Sopen09g031600 Sopen09g031690 Sopen09g031940 Sopen09g032100 Sopen09g032200 Sopen09g032290 Sopen09g032300 Sopen09g032350 Sopen09g032660 Sopen09g033220 Sopen09g033330 Sopen09g033490 Sopen09g033890
Sopen09g034260 Sopen09g034660 Sopen09g034740 Sopen09g034830 Sopen09g034840 Sopen09g035100 Sopen09g035170 Sopen09g035230 Sopen09g035240 Sopen09g035270 Sopen09g035290 Sopen09g035410 Sopen09g035840 Sopen09g036030 Sopen09g036110 Sopen09g036120 Sopen09g036150 Sopen09g036220 Sopen09g036420 Sopen09g036460 Sopen10g001040 Sopen10g001150 Sopen10g001280 Sopen10g001550 Sopen10g001620
Sopen10g001640 Sopen10g001770 Sopen10g002040 Sopen10g002180 Sopen10g002450 Sopen10g002520 Sopen10g002540 Sopen10g002970 Sopen10g003020 Sopen10g003180 Sopen10g003340 Sopen10g003360 Sopen10g003370 Sopen10g003390 Sopen10g003420 Sopen10g003680 Sopen10g003820 Sopen10g003930 Sopen10g004100 Sopen10g004290 Sopen10g004660 Sopen10g004670 Sopen10g005090 Sopen10g005300 Sopen10g005450
Sopen10g005550 Sopen10g005630 Sopen10g005720 Sopen10g006620 Sopen10g006640 Sopen10g006690 Sopen10g007130 Sopen10g007190 Sopen10g007240 Sopen10g008200 Sopen10g008310 Sopen10g008540 Sopen10g008660 Sopen10g008690 Sopen10g008950 Sopen10g009210 Sopen10g009270 Sopen10g009350 Sopen10g009630 Sopen10g010630 Sopen10g011660 Sopen10g012160 Sopen10g012260 Sopen10g012280 Sopen10g012360
Sopen10g012560 Sopen10g012870 Sopen10g013040 Sopen10g013050 Sopen10g013400 Sopen10g013450 Sopen10g013470 Sopen10g013940 Sopen10g014100 Sopen10g014540 Sopen10g014960 Sopen10g015030 Sopen10g015160 Sopen10g015350 Sopen10g015370 Sopen10g015430 Sopen10g015480 Sopen10g016040 Sopen10g016510 Sopen10g016560 Sopen10g016570 Sopen10g016650 Sopen10g017340 Sopen10g017470 Sopen10g017570
Sopen10g017600 Sopen10g018050 Sopen10g018470 Sopen10g018480 Sopen10g018640 Sopen10g018830 Sopen10g018850 Sopen10g018990 Sopen10g019130 Sopen10g019620 Sopen10g019790 Sopen10g020040 Sopen10g020300 Sopen10g020890 Sopen10g022440 Sopen10g022680 Sopen10g022700 Sopen10g022870 Sopen10g023310 Sopen10g023540 Sopen10g023650 Sopen10g023780 Sopen10g024600 Sopen10g024650 Sopen10g025320
Sopen10g025530 Sopen10g025950 Sopen10g025990 Sopen10g026000 Sopen10g026070 Sopen10g026400 Sopen10g026720 Sopen10g026880 Sopen10g026900 Sopen10g027040 Sopen10g027080 Sopen10g027170 Sopen10g027640 Sopen10g027650 Sopen10g027770 Sopen10g027780 Sopen10g027800 Sopen10g027900 Sopen10g028820 Sopen10g028970 Sopen10g029060 Sopen10g029130 Sopen10g029260 Sopen10g029350 Sopen10g029570
Sopen10g029590 Sopen10g029740 Sopen10g029760 Sopen10g029970 Sopen10g030370 Sopen10g030490 Sopen10g030700 Sopen10g030820 Sopen10g030840 Sopen10g030860 Sopen10g030960 Sopen10g031020 Sopen10g031110 Sopen10g031120 Sopen10g031340 Sopen10g031350 Sopen10g031650 Sopen10g031680 Sopen10g031780 Sopen10g031920 Sopen10g031970 Sopen10g032060 Sopen10g032480 Sopen10g032590 Sopen10g032610
Sopen10g033080 Sopen10g033090 Sopen10g033290 Sopen10g033910 Sopen10g034380 Sopen10g034470 Sopen10g034650 Sopen10g035020 Sopen10g035170 Sopen10g035240 Sopen10g035490 Sopen10g035900 Sopen11g001140 Sopen11g001250 Sopen11g001340 Sopen11g001410 Sopen11g001460 Sopen11g001690 Sopen11g001920 Sopen11g002070 Sopen11g002110 Sopen11g002390 Sopen11g002600 Sopen11g002620 Sopen11g002700
Sopen11g002740 Sopen11g003060 Sopen11g003190 Sopen11g003280 Sopen11g003930 Sopen11g004370 Sopen11g004690 Sopen11g004700 Sopen11g004900 Sopen11g005280 Sopen11g005420 Sopen11g005500 Sopen11g005640 Sopen11g005710 Sopen11g005940 Sopen11g006000 Sopen11g006230 Sopen11g006270 Sopen11g006330 Sopen11g006340 Sopen11g006550 Sopen11g006730 Sopen11g006890 Sopen11g007200 Sopen11g007260
Sopen11g007300 Sopen11g007400 Sopen11g007660 Sopen11g007730 Sopen11g007770 Sopen11g008250 Sopen11g008750 Sopen11g008790 Sopen11g008830 Sopen11g008840 Sopen11g008950 Sopen11g009560 Sopen11g009690 Sopen11g010080 Sopen11g010160 Sopen11g010200 Sopen11g010410 Sopen11g010850 Sopen11g011000 Sopen11g011300 Sopen11g011560 Sopen11g011570 Sopen11g011670 Sopen11g012450 Sopen11g012690
Sopen11g012740 Sopen11g012770 Sopen11g012780 Sopen11g012820 Sopen11g013270 Sopen11g013820 Sopen11g013890 Sopen11g014510 Sopen11g014520 Sopen11g014670 Sopen11g014810 Sopen11g015040 Sopen11g015870 Sopen11g016180 Sopen11g016200 Sopen11g016220 Sopen11g016320 Sopen11g017270 Sopen11g017400 Sopen11g017540 Sopen11g017690 Sopen11g017710 Sopen11g017860 Sopen11g018100 Sopen11g018140
Sopen11g018270 Sopen11g019140 Sopen11g019590 Sopen11g019740 Sopen11g019940 Sopen11g020190 Sopen11g020700 Sopen11g020710 Sopen11g020790 Sopen11g020860 Sopen11g020960 Sopen11g021080 Sopen11g021130 Sopen11g021250 Sopen11g021270 Sopen11g021630 Sopen11g021730 Sopen11g021830 Sopen11g021990 Sopen11g022110 Sopen11g022200 Sopen11g022530 Sopen11g022640 Sopen11g022660 Sopen11g023210
Sopen11g023350 Sopen11g023750 Sopen11g024130 Sopen11g024440 Sopen11g024460 Sopen11g024480 Sopen11g024520 Sopen11g024580 Sopen11g024830 Sopen11g024860 Sopen11g025150 Sopen11g025290 Sopen11g025340 Sopen11g025480 Sopen11g025520 Sopen11g025540 Sopen11g025750 Sopen11g025780 Sopen11g025940 Sopen11g026100 Sopen11g026370 Sopen11g026440 Sopen11g026900 Sopen11g027060 Sopen11g027440
Sopen11g027470 Sopen11g027520 Sopen11g027730 Sopen11g027770 Sopen11g027970 Sopen11g028140 Sopen11g028300 Sopen11g028380 Sopen11g028520 Sopen11g028550 Sopen11g028660 Sopen11g029040 Sopen11g029100 Sopen11g029220 Sopen11g029230 Sopen11g029880 Sopen11g029930 Sopen11g030080 Sopen11g030330 Sopen11g030400 Sopen11g030520 Sopen11g030620 Sopen11g030820 Sopen11g030890 Sopen12g001810
Sopen12g001890 Sopen12g002010 Sopen12g002030 Sopen12g002040 Sopen12g002130 Sopen12g002190 Sopen12g002420 Sopen12g002490 Sopen12g002560 Sopen12g002850 Sopen12g002860 Sopen12g003040 Sopen12g003080 Sopen12g003200 Sopen12g003350 Sopen12g003540 Sopen12g003760 Sopen12g003980 Sopen12g004210 Sopen12g004360 Sopen12g004580 Sopen12g004640 Sopen12g004950 Sopen12g004960 Sopen12g004990
Sopen12g005030 Sopen12g005080 Sopen12g005550 Sopen12g005650 Sopen12g005690 Sopen12g006080 Sopen12g006130 Sopen12g006430 Sopen12g006710 Sopen12g006800 Sopen12g007010 Sopen12g007300 Sopen12g007600 Sopen12g007700 Sopen12g007740 Sopen12g007790 Sopen12g008040 Sopen12g008060 Sopen12g008070 Sopen12g008180 Sopen12g008510 Sopen12g008640 Sopen12g008660 Sopen12g008710 Sopen12g008760
Sopen12g009240 Sopen12g009420 Sopen12g009480 Sopen12g009980 Sopen12g010030 Sopen12g010100 Sopen12g010160 Sopen12g010970 Sopen12g010980 Sopen12g011070 Sopen12g011120 Sopen12g011780 Sopen12g012350 Sopen12g012390 Sopen12g012430 Sopen12g012770 Sopen12g013480 Sopen12g013570 Sopen12g013650 Sopen12g013880 Sopen12g013970 Sopen12g014050 Sopen12g014200 Sopen12g014300 Sopen12g014390
Sopen12g014470 Sopen12g014780 Sopen12g015200 Sopen12g015280 Sopen12g015540 Sopen12g015580 Sopen12g015840 Sopen12g016380 Sopen12g016410 Sopen12g016440 Sopen12g016550 Sopen12g016750 Sopen12g017040 Sopen12g017090 Sopen12g017210 Sopen12g017290 Sopen12g017910 Sopen12g018260 Sopen12g018410 Sopen12g018750 Sopen12g018860 Sopen12g018920 Sopen12g019180 Sopen12g019210 Sopen12g019330
Sopen12g019590 Sopen12g020140 Sopen12g020200 Sopen12g020250 Sopen12g020410 Sopen12g020510 Sopen12g020670 Sopen12g020700 Sopen12g020840 Sopen12g021000 Sopen12g021090 Sopen12g021150 Sopen12g021450 Sopen12g021480 Sopen12g021880 Sopen12g022330 Sopen12g022390 Sopen12g022550 Sopen12g022680 Sopen12g022790 Sopen12g022920 Sopen12g023010 Sopen12g023110 Sopen12g023190 Sopen12g023390
Sopen12g023590 Sopen12g023670 Sopen12g023790 Sopen12g023970 Sopen12g024040 Sopen12g024050 Sopen12g024140 Sopen12g024370 Sopen12g025370 Sopen12g025490 Sopen12g025940 Sopen12g026150 Sopen12g026170 Sopen12g026410 Sopen12g026450 Sopen12g026530 Sopen12g026540 Sopen12g026690 Sopen12g026960 Sopen12g027070 Sopen12g027590 Sopen12g027790 Sopen12g028020 Sopen12g028030 Sopen12g028080
Sopen12g028500 Sopen12g029030 Sopen12g029050 Sopen12g029270 Sopen12g029380 Sopen12g029390 Sopen12g029600 Sopen12g030140 Sopen12g030380 Sopen12g030460 Sopen12g030530 Sopen12g030650 Sopen12g030680 Sopen12g030760 Sopen12g031110 Sopen12g031330 Sopen12g031620 Sopen12g031630 Sopen12g031690 Sopen12g031940 Sopen12g032220 Sopen12g032370 Sopen12g032390 Sopen12g032630 Sopen12g032850
Sopen12g032970 Sopen12g033560 Sopen12g033710 Sopen12g033820 Sopen12g033900 Sopen12g033930 Sopen12g034130 Sopen12g034280 Sopen12g034410 Sopen12g034510 Sopen12g034540 Sopen12g034890 Sopen12g034980 Sopen12g035020
